Clusters of the STRING functional association network
Organism: Streptomyces canus
Each line gives the genes, then the name.

KUN72908.1, KUN72909.1, KUN72910.1, KUN72967.1, KUN72911.1, KUN72912.1, KUN72968.1, KUN64630.1, recG, KUN64633.1, coaD, KUN64635.1, KUN58963.1, KUN57561.1 -> Mixed, incl. Horizontal gene transfer, and Alditol metabolic process
KUN72910.1, KUN72967.1, KUN72911.1, KUN72912.1, KUN72968.1 -> Mixed, incl. N-acetyltransferase, and Establishment of competence for transformation
KUN72909.1, KUN64630.1, recG, KUN64633.1, coaD, KUN64635.1 -> Mixed, incl. DhaL domain, and Lipid-binding
KUN74393.1, KUN74883.1, KUN70981.1, KUN70982.1, KUN71277.1, KUN71278.1, KUN71279.1, KUN71280.1, KUN70153.1, KUN70326.1, KUN70327.1, KUN70155.1, KUN68861.1, KUN69076.1, KUN69330.1, KUN64957.1, ftsH, ftsH-2, KUN60019.1, KUN59122.1, KUN56071.1, KUN51111.1 -> Mixed, incl. Prohibitin homologues, and Rhomboid family
KUN74393.1, KUN74883.1, KUN70981.1, KUN70982.1, KUN71277.1, KUN71278.1, KUN71279.1, KUN71280.1, KUN68861.1, KUN69076.1, KUN69330.1, KUN64957.1, ftsH, ftsH-2, KUN60019.1, KUN59122.1, KUN56071.1 -> Mixed, incl. Prohibitin homologues, and Rhomboid family
KUN74393.1, KUN74883.1, KUN68861.1, KUN69076.1, KUN69330.1, KUN64957.1, ftsH, ftsH-2, KUN60019.1, KUN59122.1, KUN56071.1 -> Prohibitin homologues, and Peptidase M41
KUN69076.1, KUN69330.1, ftsH, ftsH-2, KUN60019.1, KUN56071.1 -> Peptidase M41, and Band-7 stomatin-like
KUN72783.1, KUN72784.1, KUN72954.1, KUN72785.1, KUN72786.1 -> Mixed, incl. acyl-CoA hydrolase activity, and ABC-transporter extension domain
KUN74818.1, KUN73941.1, KUN73944.1, KUN72753.1, KUN72579.1, KUN72580.1, KUN70913.1, KUN71197.1, KUN71269.1, ahcY, KUN70323.1, serC, KUN69851.1, KUN69309.1, KUN68837.1, KUN69310.1, KUN68930.1, KUN67527.1, KUN67099.1, metK, KUN64903.1, KUN64906.1, KUN64554.1, KUN64575.1, KUN63658.1, KUN62571.1, KUN62170.1, asd-2, KUN62294.1, KUN59373.1, KUN59130.1, KUN58796.1, KUN58607.1, glyA-4, thrB, KUN57715.1, KUN57716.1 -> Pyridoxal-phosphate dependent enzyme, and Cysteine and methionine metabolism
KUN73941.1, KUN73944.1, KUN72753.1, KUN70913.1, KUN71197.1, KUN71269.1, ahcY, KUN70323.1, serC, KUN69851.1, KUN68930.1, KUN67527.1, KUN67099.1, metK, KUN64903.1, KUN64906.1, KUN64554.1, KUN64575.1, KUN63658.1, KUN62571.1, KUN62170.1, asd-2, KUN62294.1, KUN59373.1, KUN59130.1, KUN58607.1, glyA-4, thrB, KUN57715.1, KUN57716.1 -> Threonine metabolic process, and Sulfur amino acid biosynthetic process
KUN73941.1, KUN71197.1, KUN71269.1, serC, KUN69851.1, KUN64906.1, KUN64575.1, KUN62571.1, KUN62170.1, asd-2, KUN62294.1, KUN59373.1, KUN58607.1, glyA-4, thrB, KUN57715.1, KUN57716.1 -> Threonine biosynthetic process, and L-serine biosynthetic process
KUN73941.1, KUN69851.1, KUN62571.1, KUN62170.1, asd-2, KUN62294.1, KUN58607.1, thrB, KUN57715.1, KUN57716.1 -> Threonine biosynthetic process, and L-threonine ammonia-lyase activity
KUN62170.1, asd-2, thrB, KUN57715.1, KUN57716.1 -> Threonine biosynthesis
KUN71197.1, KUN71269.1, serC, KUN64906.1, KUN64575.1 -> Serine biosynthesis, and Microbody
KUN73325.1, KUN64851.1, KUN64852.1, KUN65133.1, KUN53273.1 -> Mixed, incl. Response to lipid, and N-terminal of MaoC-like dehydratase
KUN73944.1, KUN72753.1, KUN70913.1, ahcY, KUN70323.1, KUN68930.1, KUN67527.1, KUN67099.1, metK, KUN64903.1, KUN64554.1, KUN63658.1, KUN59130.1 -> Mixed, incl. Cys/Met metabolism, pyridoxal phosphate-dependent enzyme, and S-methyltransferase activity
KUN73944.1, KUN70323.1, KUN67527.1, KUN64903.1, KUN63658.1 -> Cys/Met metabolism, pyridoxal phosphate-dependent enzyme, and Cysteine synthase/cystathionine beta-synthase, pyridoxal-phosphate attachment site
KUN72753.1, ahcY, KUN67099.1, metK, KUN64554.1 -> S-methyltransferase activity, and Methionine adenosyltransferase activity
KUN74166.1, folD, glyA, folD-2, KUN71137.1, KUN70230.1, purU, KUN67280.1, KUN67363.1, fmt, KUN66037.1, KUN64524.1, glyA-2, gcvH, gcvT, KUN61509.1, KUN61687.1, glyA-3, gcvH-2, KUN59376.1, purU-2, KUN59379.1, KUN59380.1, KUN59381.1, KUN59382.1, folD-3, KUN59384.1, purU-3, KUN59390.1, KUN59391.1, KUN59392.1, KUN58161.1, gcvP -> Mixed, incl. One-carbon metabolic process, and GTP-binding protein TrmE/Aminomethyltransferase GcvT, domain 1
KUN74166.1, folD, glyA, folD-2, KUN71137.1, KUN70230.1, purU, KUN67280.1, KUN67363.1, fmt, KUN66037.1, KUN64524.1, glyA-2, gcvH, gcvT, KUN61509.1, KUN61687.1, glyA-3, gcvH-2, KUN59376.1, KUN59380.1, KUN59381.1, KUN59382.1, folD-3, KUN59384.1, purU-3, KUN58161.1, gcvP -> Mixed, incl. One-carbon metabolic process, and GTP-binding protein TrmE/Aminomethyltransferase GcvT, domain 1
glyA, KUN71137.1, KUN67280.1, KUN67363.1, KUN64524.1, glyA-2, gcvH, gcvT, KUN61509.1, KUN61687.1, KUN59380.1, KUN59381.1, KUN59382.1, KUN59384.1, KUN58161.1, gcvP -> GTP-binding protein TrmE/Aminomethyltransferase GcvT, domain 1, and Serine family amino acid catabolic process
KUN71137.1, KUN67280.1, KUN67363.1, KUN61509.1, KUN61687.1, KUN59380.1, KUN59381.1, KUN59382.1, KUN59384.1, KUN58161.1 -> GTP-binding protein TrmE/Aminomethyltransferase GcvT, domain 1, and MTOX family
KUN71137.1, KUN67280.1, KUN67363.1, KUN61509.1, KUN61687.1 -> MTOX family, and Oxidoreductase activity, acting on the CH-NH group of donors, oxygen as acceptor
glyA, KUN64524.1, glyA-2, gcvH, gcvT, gcvP -> Glycine catabolic process, and Serine hydroxymethyltransferase, pyridoxal phosphate binding site
KUN74166.1, folD, folD-2, KUN70230.1, fmt, KUN66037.1 -> charged-tRNA amino acid modification, and Tetrahydrofolate dehydrogenase/cyclohydrolase
KUN72679.1, KUN67432.1, bioB, bioA, bioD -> Biotin biosynthesis, and 8-amino-7-oxononanoate synthase activity
KUN74123.1, KUN74398.1, KUN73666.1, KUN73801.1, KUN73803.1, KUN73387.1, KUN73008.1, asd, KUN72658.1, KUN72734.1, KUN72541.1, KUN71044.1, dapD, dapA, KUN71162.1, KUN70092.1, KUN70235.1, KUN68838.1, KUN69147.1, arcA, dapF, argG, rocD, KUN67484.1, argC, argJ, argB, argD, argR, argH, KUN66050.1, KUN66051.1, KUN64513.1, dapB, dapA-2, KUN62599.1, KUN62116.1, speE, KUN61609.1, KUN61658.1, KUN61270.1, KUN60344.1, KUN59991.1, KUN59431.1, KUN58832.1, KUN58298.1, lysA -> Mixed, incl. Arginine metabolic process, and Diaminopimelate metabolic process
KUN74123.1, KUN74398.1, KUN73666.1, KUN73801.1, KUN73803.1, KUN73387.1, KUN73008.1, asd, KUN72658.1, KUN72734.1, dapD, dapA, KUN71162.1, KUN70092.1, KUN68838.1, KUN69147.1, arcA, dapF, argG, rocD, argC, argJ, argB, argD, argR, argH, KUN66050.1, KUN66051.1, KUN64513.1, dapB, dapA-2, KUN62599.1, KUN62116.1, KUN61609.1, KUN61658.1, KUN61270.1, KUN60344.1, KUN59991.1, KUN59431.1, KUN58832.1, KUN58298.1, lysA -> Arginine metabolic process, and Diaminopimelate metabolic process
KUN74123.1, KUN74398.1, KUN73666.1, KUN73008.1, KUN72734.1, KUN70092.1, KUN68838.1, KUN69147.1, arcA, argG, rocD, argC, argJ, argB, argD, argR, argH, KUN66050.1, KUN66051.1, KUN64513.1, KUN62599.1, KUN61609.1, KUN61658.1, KUN61270.1, KUN60344.1, KUN59991.1, lysA -> Arginine metabolic process, and Polyamine biosynthetic process
KUN68838.1, argG, rocD, argC, argJ, argB, argD, argR, argH, KUN61658.1, KUN61270.1 -> Arginine biosynthesis, and Ureohydrolase
argC, argJ, argB, argD, argR -> Arginine biosynthesis
KUN74398.1, KUN73666.1, KUN73008.1, KUN72734.1, KUN70092.1, KUN66050.1, KUN66051.1, KUN64513.1, KUN62599.1, KUN60344.1, KUN59991.1, lysA -> Mixed, incl. Polyamine biosynthetic process, and Agmatinase-related
KUN70092.1, KUN66050.1, KUN66051.1, KUN62599.1, lysA -> Orn/DAP/Arg decarboxylase 2, conserved site, and Saccharopine dehydrogenase-like, C-terminal
KUN70984.1, KUN70985.1, KUN70986.1, KUN70987.1, KUN70988.1 -> Mixed, incl. HTH-type transcriptional repressor KstR2, C-terminal, and Thiolase, conserved site
KUN74398.1, KUN73666.1, KUN73008.1, KUN64513.1, KUN60344.1 -> Spermidine synthase activity, and Agmatinase-related
KUN73801.1, KUN73803.1, KUN73387.1, asd, KUN72658.1, dapD, dapA, KUN71162.1, dapF, dapB, dapA-2, KUN62116.1, KUN59431.1, KUN58832.1, KUN58298.1 -> Lysine biosynthesis, and DapA-like
KUN73801.1, KUN73803.1, KUN73387.1, dapD, dapF, KUN62116.1, KUN59431.1, KUN58832.1 -> Mixed, incl. Lysine biosynthesis, and Bacterial exopeptidase dimerisation domain
asd, KUN72658.1, dapA, KUN71162.1, dapB, dapA-2 -> Diaminopimelate biosynthesis, and DapA-like
KUN72541.1, KUN71044.1, KUN70235.1, KUN67484.1, speE -> Spermidine metabolic process, and S-methyl-5-thioadenosine phosphorylase activity
KUN74436.1, KUN73922.1, KUN73144.1, KUN73145.1, KUN73146.1, KUN73147.1, KUN68951.1, KUN69318.1, KUN68953.1, KUN68954.1, KUN68955.1, KUN63895.1, KUN63896.1, KUN63897.1, KUN61508.1, KUN61510.1, KUN61511.1, KUN61603.1, KUN61445.1, KUN57735.1, KUN57736.1, KUN57737.1, KUN56112.1, AQJ46_49395 -> Mixed, incl. Ornithine cyclodeaminase, N-terminal, and Alanine metabolic process
